Lactobacillus crispatus VSI17

Carbohydrate-active enzymes of this genome, by CAZy family (locus or protein name [GenBank protein]).
Taxonomy ID: 47770
Lineage: cellular organisms; Bacteria; Bacillati; Bacillota; Bacilli; Lactobacillales; Lactobacillaceae; Lactobacillus
Glycoside Hydrolases (GH) in 38 proteins; GlycosylTransferases (GT) in 18 proteins; Carbohydrate Esterases (CE) in 1 proteins; Carbohydrate-Binding Modules (CBM) in 5 proteins

GH1 (5): PUW44_01395 [WEB32967.1]; PUW44_03800 [WEB33370.1]; PUW44_08540 [WEB32038.1]; PUW44_07820 [WEB31901.1]; PUW44_07805 [WEB31898.1]
GH2 (1): PUW44_03990 [WEB33407.1]
GH4 (1): PUW44_10490 [WEB32391.1]
GH8 (1): PUW44_00715 [WEB32840.1]
GH13 (3): PUW44_11570 [WEB32592.1]; PUW44_06700 (TreC) [WEB31695.1]; PUW44_01580 [WEB33002.1]
GH20 (1): PUW44_03850 [WEB33380.1]
GH25 (6): PUW44_09175 [WEB32156.1]; PUW44_04740 [WEB33543.1]; PUW44_05695 [WEB33723.1]; PUW44_06310 [WEB33839.1]; PUW44_11855 [WEB32642.1]; PUW44_06510 [WEB31658.1]
GH31 (2): PUW44_00925 [WEB32879.1]; PUW44_11175 [WEB32517.1]
GH32 (1): PUW44_02310 [WEB33135.1]
GH38 (3): PUW44_10545 [WEB32400.1]; PUW44_03835 [WEB33377.1]; PUW44_10570 [WEB32405.1]
GH42 (1): PUW44_04055 [WEB33418.1]
GH65 (1): PUW44_11560 [WEB32590.1]
GH68 (1): PUW44_10630 [WEB32417.1]
GH73 (3): PUW44_09685 [WEB32249.1]; PUW44_01130 [WEB32919.1]; PUW44_04565 [WEB33509.1]
GH92 (1): PUW44_03820 [WEB33374.1]
GH125 (2): PUW44_03830 [WEB33376.1]; PUW44_10600 [WEB32411.1]
GH170 (3): PUW44_05245 [WEB33642.1]; PUW44_02810 [WEB33197.1]; PUW44_11765 [WEB32626.1]
GT1 (2): PUW44_10680 (fragment) [WEB32427.1]; PUW44_10675 (fragment) [WEB32426.1]
GT2 (2): PUW44_00805 [WEB32858.1]; PUW44_08230 [WEB31982.1]
GT4 (5): PUW44_10670 [WEB32425.1]; PUW44_02705 [WEB33183.1]; PUW44_10685 [WEB32428.1]; PUW44_09735 [WEB32257.1]; PUW44_02700 [WEB33182.1]
GT8 (2): PUW44_00530 [WEB32810.1]; PUW44_02120 (fragment) [WEB33104.1]
GT26 (1): PUW44_09740 [WEB32258.1]
GT28 (1): PUW44_08120 (MurG) [WEB31960.1]
GT32 (1): PUW44_09700 [WEB32251.1]
GT51 (2): PUW44_06340 [WEB31628.1]; PUW44_03070 [WEB33243.1]
GT119 (2): PUW44_07980 [WEB31932.1]; PUW44_08300 [WEB31996.1]
CE9 (1): PUW44_00930 (NagA) [WEB32880.1]
CBM34+GH13 (1): PUW44_11565 [WEB32591.1]
CBM41+CBM48+GH13 (1): PUW44_04215 (PulA) [WEB33445.1]
CBM50 (2): PUW44_06220 (fragment) [WEB33821.1]; PUW44_07065 [WEB31759.1]